Organism: Nocardia otitidiscaviarum. Proteins placed by automatic annotation (unreviewed entries).

Sub-pathway: L-seryl-tRNA(Sec) from L-serine and tRNA(Sec)
Step 1 of 1: serine--tRNA ligase (EC 6.1.1.11). Genes: serS (NCTC1934_01814, A0A378YCG3)
  tRNA(Sec) + L-serine + ATP = L-seryl-tRNA(Sec) + AMP + diphosphate + H(+) [RHEA:42580]
  tRNA(Ser) + L-serine + ATP = L-seryl-tRNA(Ser) + AMP + diphosphate + H(+) [RHEA:12292]

Pathway: selenocysteinyl-tRNA(Sec) biosynthesis (aminoacyl-trna biosynthesis) in Nocardia otitidiscaviarum.
